# Aggregatibacter segnis FDAARGOS_987

Carbohydrate-active enzymes of this genome, by CAZy family (locus or protein name [GenBank protein]).
Taxonomy ID: 739
Lineage: cellular organisms; Bacteria; Pseudomonadati; Pseudomonadota; Gammaproteobacteria; Pasteurellales; Pasteurellaceae; Aggregatibacter
Glycoside Hydrolases (GH) in 14 proteins; GlycosylTransferases (GT) in 27 proteins; Carbohydrate Esterases (CE) in 2 proteins; Carbohydrate-Binding Modules (CBM) in 4 proteins

GH3
  I6H44_06025 (NagZ) [QQB08837.1]
GH23
  I6H44_05230 (MltC) [QQB08694.1]
  I6H44_01110 [QQB09750.1]
  I6H44_01830 (MltF) [QQB09881.1]
GH24
  I6H44_07925 (fragment) [QQB09165.1]
  I6H44_07635 [QQB09126.1]
GH32
  I6H44_08480 [QQB09257.1]
GH77
  I6H44_09235 (MalQ) [QQB09396.1]
GH77+GT35
  I6H44_00600 (MalQ) [QQB09653.1]
GH102
  I6H44_06440 (MltA) [QQB08911.1]
GH103
  I6H44_09895 [QQB09519.1]
GHnc
  I6H44_02220 (MltG) [QQB09952.1]
GT2
  I6H44_02960 [QQB10092.1]
  I6H44_02565 [QQB10016.1]
  I6H44_02865 [QQB10074.1]
  I6H44_09905 [QQB09521.1]
  I6H44_09900 [QQB09520.1]
GT4
  I6H44_02545 [QQB10012.1]
  I6H44_02550 [QQB10013.1]
GT5
  I6H44_09215 (GlgA) [QQB09392.1]
GT9
  I6H44_02940 [QQB10088.1]
  I6H44_02560 [QQB10015.1]
  I6H44_04305 (WaaF) [QQB10323.1]
  I6H44_03180 [QQB10136.1]
GT19
  I6H44_02300 (LpxB) [QQB09967.1]
GT25
  I6H44_09915 [QQB09523.1]
  I6H44_02555 [QQB10014.1]
GT28
  I6H44_01315 (MurG) [QQB09787.1]
GT30
  I6H44_02955 (WaaA) [QQB10091.1]
GT32
  I6H44_02025 [QQB09915.1]
GT35
  I6H44_09210 [QQB09391.1]
GT51
  I6H44_01120 (MtgA) [QQB09752.1]
  I6H44_08200 (MrcB) [QQB09210.1]
  I6H44_02625 [QQB10028.1]
  I6H44_00855 (PbpC) [QQB09704.1]
GT119
  I6H44_02105 (RodA) [QQB10483.1]
  I6H44_01320 (FtsW) [QQB09788.1]
GT129
  I6H44_09910 [QQB09522.1]
CE9
  I6H44_07380 (NagA) [QQB09083.1]
CE11
  I6H44_01285 (LpxC) [QQB09781.1]
CBM48+GH13
  I6H44_09230 (GlgB) [QQB09395.1]
  I6H44_09225 (GlgX) [QQB09394.1]
CBM50
  I6H44_04030 (NlpD) [QQB10278.1]
CBM50+CBM50+CBM50
  I6H44_00250 [QQB09593.1]